# Oxidative phosphorylation - Vibrio anguillarum NB10
KEGG pathway vau00190
Organism: Vibrio anguillarum NB10 (Prokaryotes > Bacteria > other Gammaproteobacteria > Vibrio)
Projected from a reference pathway through KEGG orthologs, so not all of it need apply to this organism.
Class: Metabolism > Energy metabolism

Reactions
- Succinate + Quinone => Fumarate + Hydroquinone. Quinone + Succinate <=> Hydroquinone + Fumarate (R02164, EC 1.3.5.1). Catalysed by succinate dehydrogenase flavoprotein subunit: sdhA (VANGNB10_cI1899c); succinate dehydrogenase iron-sulfur subunit: sdhB (VANGNB10_cI1898c); succinate dehydrogenase cytochrome b subunit: sdhC (VANGNB10_cI1901c); succinate dehydrogenase membrane anchor subunit: sdhD (VANGNB10_cI1900c); succinate dehydrogenase flavoprotein subunit: sdhA_frdA (VANGNB10_cI2406); succinate dehydrogenase iron-sulfur subunit: frdB (VANGNB10_cI2407); succinate dehydrogenase subunit C: frdC (VANGNB10_cI2408); succinate dehydrogenase subunit D: frdD (VANGNB10_cI2409).

Other genes on the map
- ndh (VANGNB10_cI1714c): NADH:ubiquinone oxidoreductase II (NADH dehydrogenase) [K03885; EC 1.6.5.9]
- VANGNB10_cI2187c: Ubiquinol-cytochrome c reductase iron-sulfur subunit [K00411; EC 7.1.1.8]
- petB (VANGNB10_cI2186c): Ubiquinol-cytochrome C reductase, cytochrome B [K00412]
- VANGNB10_cI2185c: Ubiquinol-cytochrome C reductase, cytochrome C1 [K00413]
- ctaD (VANGNB10_cI1272): cytochrome c oxidase subunit 1 [K00404; EC 7.1.1.9]
- fixO (VANGNB10_cI1273): mono-heme cytochrome c [K00405]
- VANGNB10_cI1274: diheme cytochrome c [K00406]
- cydA-1b (VANGNB10_cI1672c): Cytochrome D ubiquinol oxidase, subunit 1 [K00425; EC 7.1.1.7]
- cydA-1a (VANGNB10_cI1456): Cytochrome D ubiquinol oxidase, subunit 1 [K00425; EC 7.1.1.7]
- cydB-2b (VANGNB10_cI1671c): cytochrome d ubiquinol oxidase, subunit II [K00426; EC 7.1.1.7]
- cydB-2a (VANGNB10_cI1457): Cytochrome D ubiquinol oxidase, subunit II [K00426; EC 7.1.1.7]
- atpA (VANGNB10_cI2702c): ATP synthase subunit alpha [K02111; EC 7.1.2.2, 7.2.2.1]
- atpD (VANGNB10_cI2700c): ATP synthase subunit beta [K02112; EC 7.1.2.2, 7.2.2.1]
- atpG (VANGNB10_cI2701c): ATP synthase gamma subunit [K02115]
- atpE(H) (VANGNB10_cI2703c): ATP synthase delta subunit [K02113]
- atpC (VANGNB10_cI2699c): ATP synthase epsilon subunit [K02114]
- atpB (VANGNB10_cI2706c): ATP synthase subunit A, bacteria [K02108]
- atpF (VANGNB10_cI2704c): ATP synthase subunit B [K02109]
- atpE (VANGNB10_cI2705c): ATP synthase c chain [K02110]
- ppa (VANGNB10_cI2298): Inorganic diphosphatase (alt: inorganic pyrophosphatase) [K01507; EC 3.6.1.1]
- ppaC (VANGNB10_cI1118): manganese-dependent inorganic pyrophosphatase [K15986; EC 3.6.1.1]
- ppk (VANGNB10_cI0644c): ATP:polyphosphate phosphotransferase (polyphosphate kinase) [K00937; EC 2.7.4.1]

Modules complete in this genome
- Fumarate reductase, prokaryotes (M00150)
- Succinate dehydrogenase, prokaryotes (M00149)
- Cytochrome bc1 complex respiratory unit (M00151)
- F-type ATPase, prokaryotes and chloroplasts (M00157)
